L-arabinan degradation in Botrytis tulipae

Class: Glycan metabolism. Proteins placed by automatic annotation (unreviewed entries).

Other members. Genes: BTUL_0304g00020 (A0A4Z1E9K9), BTUL_0049g00170 (A0A4Z1EUK4), BTUL_0016g00910 (A0A4Z1EZD5), BTUL_0011g00920 (A0A4Z1F1R1), BTUL_0006g01370 (A0A4Z1F5Y1)
